Alpha-ribazole biosynthesis in Thermovirga lienii DSM 17291

Class: Nucleoside biosynthesis. Proteins placed by automatic annotation (unreviewed entries).

Sub-pathway: alpha-ribazole from 5,6-dimethylbenzimidazole
Step 1 of 2: nicotinate-nucleotide--dimethylbenzimidazole phosphoribosyltransferase (EC 2.4.2.21). Genes: cobT (Tlie_0149, G7V5Z0)
  5,6-dimethylbenzimidazole + nicotinate beta-D-ribonucleotide = alpha-ribazole 5'-phosphate + nicotinate + H(+) [RHEA:11196]
